Pathway: Histidine metabolism - Microcystis protocystis
KEGG pathway mprc00340
Organism: Microcystis protocystis (Prokaryotes > Bacteria > Cyanobacteriota > Microcystis)
Derived from the reference map by orthology, which does not show that the pathway is active here.
Only part of this genome's gene assignments is listed here.
Class: Metabolism > Amino acid metabolism

Histidine biosynthesis, PRPP => histidine (module M00026, partly present)
(1) 5-Phospho-alpha-D-ribose 1-diphosphate <=> 1-(5-Phospho-D-ribosyl)-ATP. 1-(5-Phospho-D-ribosyl)-ATP + Diphosphate <=> ATP + 5-Phospho-alpha-D-ribose 1-diphosphate (R01071, EC 2.4.2.17). Catalysed by ATP phosphoribosyltransferase: hisG (ACQY1X_05675).
(2) 1-(5-Phospho-D-ribosyl)-ATP => Phosphoribosyl-AMP. 1-(5-Phospho-D-ribosyl)-ATP + H2O <=> Phosphoribosyl-AMP + Diphosphate (R04035, EC 3.6.1.31). Catalysed by phosphoribosyl-AMP cyclohydrolase / phosphoribosyl-ATP pyrophosphohydrolase: hisIE (ACQY1X_08315).
(3) Phosphoribosyl-AMP => 5-(5-Phospho-D-ribosylaminoformimino)-1-(5-phosphoribosyl)-imidazole-4-carboxamide. Phosphoribosyl-AMP + H2O <=> 5-(5-Phospho-D-ribosylaminoformimino)-1-(5-phosphoribosyl)-imidazole-4-carboxamide (R04037, EC 3.5.4.19). Catalysed by phosphoribosyl-AMP cyclohydrolase / phosphoribosyl-ATP pyrophosphohydrolase: hisIE.
(4) 5-(5-Phospho-D-ribosylaminoformimino)-1-(5-phosphoribosyl)-imidazole-4-carboxamide => N-(5'-Phospho-D-1'-ribulosylformimino)-5-amino-1-(5''-phospho-D-ribosyl)-4-imidazolecarboxamide. Reaction R04640.
(5) N-(5'-Phospho-D-1'-ribulosylformimino)-5-amino-1-(5''-phospho-D-ribosyl)-4-imidazolecarboxamide => D-erythro-1-(Imidazol-4-yl)glycerol 3-phosphate. N-(5'-Phospho-D-1'-ribulosylformimino)-5-amino-1-(5''-phospho-D-ribosyl)-4-imidazolecarboxamide + L-Glutamine <=> D-erythro-1-(Imidazol-4-yl)glycerol 3-phosphate + 1-(5'-Phosphoribosyl)-5-amino-4-imidazolecarboxamide + L-Glutamate (R04558, EC 4.3.2.10). Catalysed by imidazole glycerol-phosphate synthase subunit HisF: hisF (ACQY1X_23625); imidazole glycerol-phosphate synthase subunit HisH: hisH (ACQY1X_04710).
(6) D-erythro-1-(Imidazol-4-yl)glycerol 3-phosphate => 3-(Imidazol-4-yl)-2-oxopropyl phosphate. Reaction R03457.
(7) 3-(Imidazol-4-yl)-2-oxopropyl phosphate <=> L-Histidinol phosphate. L-Histidinol phosphate + 2-Oxoglutarate <=> 3-(Imidazol-4-yl)-2-oxopropyl phosphate + L-Glutamate (R03243, EC 2.6.1.9). Catalysed by histidinol-phosphate aminotransferase: hisC (ACQY1X_10530).
(8) L-Histidinol phosphate => L-Histidinol. Reaction R03013.
(9) L-Histidinol => L-Histidinal. L-Histidinol + NAD+ <=> L-Histidinal + NADH + H+ (R03012, EC 1.1.1.23). Catalysed by histidinol dehydrogenase: hisD (ACQY1X_07190), hisD (ACQY1X_21030).
(10) L-Histidinal => L-Histidine. L-Histidinal + H2O + NAD+ <=> L-Histidine + NADH + H+ (R01163, EC 1.1.1.23). Catalysed by histidinol dehydrogenase: hisD.
